# Glycosphingolipid biosynthesis - globo and isoglobo series - Coniophora puteana
KEGG pathway cput00603
Organism: Coniophora puteana (Eukaryotes > Fungi > Basidiomycetes > Agaricomycetes)
Projected from a reference pathway through KEGG orthologs, so not all of it need apply to this organism.
Class: Metabolism > Glycan biosynthesis and metabolism

## Reactions
  Globotriaosylceramide => Lactosylceramide. H2O + Globotriaosylceramide <=> D-Galactose + Lactosylceramide (R05961, EC 3.2.1.22). Catalysed by alpha-galactosidase: CONPUDRAFT_156641, CONPUDRAFT_138841, CONPUDRAFT_138842.
  Globoside => Globotriaosylceramide. H2O + Globoside <=> N-Acetyl-D-galactosamine + Globotriaosylceramide (R05963, EC 3.2.1.52). Catalysed by hexosaminidase: CONPUDRAFT_167936, CONPUDRAFT_56458, CONPUDRAFT_124607, CONPUDRAFT_154030.
